EMBL GEMs Maricaulis maris MCS10: Nucleotide Metabolism
Organism: Maricaulis maris MCS10
3 reactions and 3 genes.
The model file names no subsystems; reactions are grouped by the subsystem or pathway that their identifiers have in BiGG, VMH, KEGG or MetaCyc, so a group may be only a fragment of its pathway.

reaction | equation | compartment | EC | gene rule | PMID
Adenylate kinase (Inorganic triphosphate) | AMP + Inorganic triphosphate <=> ADP + Diphosphate | cytosol | 2.7.4.3 | WP_011643712.1 | -
CTP synthase  NH3 | ATP + Ammonium + UTP => ADP + CTP + 2 H+ + Phosphate | cytosol | 6.3.4.2 | WP_011643347.1 | -
5-Methylcytosine aminohydrolase | H+ + H2O + 5-Methylcytosine <=> Ammonium + Thymine | cytosol | 3.5.4.1 | WP_011642559.1 | -